Glycolate biosynthesis in Pseudomonas viridiflava ICMP 13104

Class: Organic acid metabolism. Proteins placed by automatic annotation (unreviewed entries).

Sub-pathway: glycolate from 2-phosphoglycolate
Step 1 of 1: phosphoglycolate phosphatase (EC 3.1.3.18). Genes: AO067_02215 (A0A0W0IAI0)
  2-phosphoglycolate + H2O = glycolate + phosphate [RHEA:14369]
